Organism: Fischerella NIES-3754, genome GCF_001548455.1 (Cyanobacteriota); 7 of 9 orthologous groups of one pathway present.

- UbiC, Chorismate lyase (COG3161; EC 4.1.3.40): FIS3754_RS21020 (WP_062249519.1, 235 aa)
  chorismate = 4-hydroxybenzoate + pyruvate
- UbiA, 4-hydroxybenzoate polyprenyltransferase (COG0382; EC 2.5.1.39): FIS3754_RS00615 (WP_062242826.1, 310 aa), FIS3754_RS10295 (WP_062250530.1, 338 aa), FIS3754_RS13105 (WP_062250610.1, 295 aa)
  an all-trans-polyprenyl diphosphate + 4-hydroxybenzoate = a 4-hydroxy-3-(all-trans-polyprenyl)benzoate + diphosphate
- UbiD, 3-polyprenyl-4-hydroxybenzoate decarboxylase catalytic subunit (COG0043; EC 4.1.1.98): FIS3754_RS06140 (WP_062245126.1, 502 aa)
  a 4-hydroxy-3-(all-trans-polyprenyl)benzoate + H(+) = a 2-(all-trans-polyprenyl)phenol + CO2
- UbiX, 3-polyprenyl-4-hydroxybenzoate decarboxylase partner subunit (COG0163; EC 2.5.1.129): FIS3754_RS18600 (WP_062248757.1, 211 aa)
  dimethylallyl phosphate + FMNH2 = prenylated FMNH2 + phosphate
- UbiH, 2-polyprenyl-6-methoxyphenol hydroxylase (COG0654; EC 1.14.13.240): FIS3754_RS06685 (WP_062245373.1, 413 aa), FIS3754_RS07510 (WP_062245696.1, 468 aa), FIS3754_RS17805 (WP_231936214.1, 153 aa), FIS3754_RS18180 (WP_062250740.1, 501 aa), FIS3754_RS20190 (WP_062249285.1, 418 aa), FIS3754_RS23060 (WP_062250125.1, 419 aa)
  a 2-(all-trans-polyprenyl)phenol + NADPH + O2 + H(+) = a 3-(all-trans-polyprenyl)benzene-1,2-diol + NADP(+) + H2O
- AarF, Probable protein kinase of UbiI (COG0661): FIS3754_RS04525 (WP_062244311.1, 561 aa), FIS3754_RS07460 (WP_062245688.1, 686 aa), FIS3754_RS07795 (WP_062245778.1, 551 aa), FIS3754_RS11750 (WP_062246973.1, 570 aa), FIS3754_RS16920 (WP_062248264.1, 547 aa)
- UbiG, 2-polyprenyl-6-hydroxyphenol methylase (COG2227; EC 2.1.1.222): FIS3754_RS09955 (WP_062246426.1, 201 aa), FIS3754_RS10545 (WP_062246617.1, 358 aa), FIS3754_RS10885 (WP_062246723.1, 286 aa), FIS3754_RS13135 (WP_062247235.1, 318 aa), FIS3754_RS16285 (WP_062248103.1, 395 aa), FIS3754_RS21450 (WP_062249666.1, 228 aa)
  a 3-(all-trans-polyprenyl)benzene-1,2-diol + S-adenosyl-L-methionine = a 2-methoxy-6-(all-trans-polyprenyl)phenol + S-adenosyl-L-homocysteine + H(+)
Not found in this genome: COQ7 (COG2941), COQ4 (COG5031)

Pathway or system: Ubiquinone biosynthesis.
